One subsystem of 16bestgem Saccharina latissima FEMALE, a genome-scale metabolic model of Saccharina latissima: 7 reactions and 6 genes.

- 4-coumarate + CoA + ATP → (E)-4-coumaroyl-CoA + AMP + diphosphate in the cytosol. 4-Coumarate:CoA ligase (AMP-forming), encoded by S_latissima_F_contig255_7983_1.
- (E)-4-coumaroyl-CoA + NADPH + H+ → 4-coumaraldehyde + CoA + NADP+ in the cytosol. 4-Hydroxycinnamyl aldehyde:NADP+ oxidoreductase (CoA-cinnamoylating), encoded by S_latissima_F_contig353_10338_1.
- 4-coumaraldehyde + NADPH + H+ → NADP+ + 4-coumaryl alcohol in the cytosol. 4-Coumaryl alcohol:NADP+ oxidoreductase, encoded by S_latissima_F_contig208_6284_1 and S_latissima_F_contig208_6285_1 and S_latissima_F_contig208_6283_1.
- H+ + feruloyl-CoA + NADPH → coniferaldehyde + CoA + NADP+ in the cytosol. Coniferyl aldehyde:NADP+ oxidoreductase (CoA-cinnamoylating), encoded by S_latissima_F_contig353_10338_1.
- coniferyl alcohol + NADP+ ⇌ coniferaldehyde + NADPH + H+ in the cytosol. coniferyl alcohol:NADP+ oxidoreductase, encoded by S_latissima_F_contig208_6284_1 and S_latissima_F_contig208_6285_1 and S_latissima_F_contig208_6283_1.
- S-adenosyl-L-methionine + 5-hydroxy-coniferaldehyde → H+ + S-adenosyl-L-homocysteine + sinapaldehyde in the cytosol. S-adenosyl-L-methionine:3,4-dihydroxy-trans-cinnamate, encoded by S_latissima_F_contig1145_1191_1.
- sinapaldehyde + NADPH + H+ → sinapyl alcohol + NADP+ in the cytosol. Sinapyl alcohol:NADP+ oxidoreductase, encoded by S_latissima_F_contig208_6284_1 and S_latissima_F_contig208_6285_1 and S_latissima_F_contig208_6283_1.

Genes: S_latissima_F_contig255_7983_1, S_latissima_F_contig353_10338_1, S_latissima_F_contig208_6284_1, S_latissima_F_contig208_6285_1, S_latissima_F_contig208_6283_1, S_latissima_F_contig1145_1191_1

Subsystem: phenylpropanoid biosynthesis